MapMan bin: 29 > 1 > 3 > 1 > 2
Species: Solanum tuberosum
Database: MapMan bin assignment (Mercator4 v7, UniTato)
Identifier: 29.1.3.1.2
Parent bin: Plant organogenesis > leaf formation > stomata > asymmetric cell division

Genes assigned to this bin (4):
- Soltu.DM.01G006350
- Soltu.DM.11G024770
- Soltu.DM.06G029350
- Soltu.DM.09G022670
